RNA polymerase in Rosistilla oblonga CA51

Genome GCF_007751715.1 (Planctomycetota); 7 of 16 orthologous groups present.

- RpoA, DNA-directed RNA polymerase, alpha subunit/40 kD subunit (COG0202): CA51_RS15085 (WP_145097559.1, 92 aa), CA51_RS16735 (WP_145122376.1, 441 aa), CA51_RS20750 (WP_145123088.1, 329 aa)
- RpoB, DNA-directed RNA polymerase, beta subunit/140 kD subunit (COG0085): CA51_RS18930 (WP_145122767.1, 1240 aa)
- RpoC, DNA-directed RNA polymerase, beta' subunit/160 kD subunit (COG0086): CA51_RS18935 (WP_145122768.1, 1446 aa)
- RpoD, DNA-directed RNA polymerase, sigma subunit (sigma70/sigma32) (COG0568): CA51_RS02945 (WP_197451546.1, 436 aa), CA51_RS03820 (WP_145117942.1, 520 aa), CA51_RS04775 (WP_145118275.1, 518 aa), CA51_RS09635 (WP_145120032.1, 541 aa), CA51_RS09935 (WP_145120139.1, 438 aa), CA51_RS14175 (WP_145121638.1, 340 aa), CA51_RS20965 (WP_145123121.1, 304 aa), CA51_RS21350 (WP_145123188.1, 553 aa), CA51_RS24285 (WP_197451442.1, 287 aa)
- RpoE, DNA-directed RNA polymerase specialized sigma subunit, sigma24 family (COG1595): CA51_RS01240 (WP_145117322.1, 199 aa), CA51_RS01525 (WP_145117376.1, 174 aa), CA51_RS01605 (WP_145089419.1, 191 aa), CA51_RS01815 (WP_145117427.1, 180 aa), CA51_RS02250 (WP_231745951.1, 164 aa), CA51_RS04420 (WP_145118150.1, 184 aa), CA51_RS04555 (WP_231746002.1, 202 aa), CA51_RS04940 (WP_145118337.1, 201 aa), CA51_RS04995 (WP_145118359.1, 187 aa), CA51_RS05425 (WP_145118519.1, 203 aa), CA51_RS06135 (WP_145118767.1, 187 aa), CA51_RS07195 (WP_145119146.1, 188 aa), CA51_RS08300 (WP_145119528.1, 188 aa), CA51_RS08765 (WP_145119706.1, 183 aa), CA51_RS09665 (WP_145120043.1, 182 aa), CA51_RS10350 (WP_145120271.1, 196 aa), CA51_RS10885 (WP_145120453.1, 201 aa), CA51_RS11855 (WP_145120806.1, 187 aa), CA51_RS12635 (WP_145121087.1, 208 aa), CA51_RS12755 (WP_231746155.1, 186 aa), CA51_RS13405 (WP_145121377.1, 187 aa), CA51_RS13585 (WP_145121440.1, 209 aa), CA51_RS13690 (WP_145121477.1, 213 aa), CA51_RS14240 (WP_145121664.1, 192 aa), CA51_RS14845 (WP_145121877.1, 189 aa), CA51_RS15970 (WP_145122246.1, 209 aa), CA51_RS16180 (WP_145122279.1, 214 aa), CA51_RS16330 (WP_145122304.1, 172 aa), CA51_RS16435 (WP_197451240.1, 174 aa), CA51_RS17045 (WP_145099210.1, 202 aa), CA51_RS17320 (WP_145122481.1, 201 aa), CA51_RS18320 (WP_197451288.1, 178 aa), CA51_RS18850 (WP_145122752.1, 178 aa), CA51_RS19005 (WP_145122782.1, 175 aa), CA51_RS19700 (WP_145122905.1, 202 aa), CA51_RS19785 (WP_145122918.1, 191 aa), CA51_RS19790 (WP_197451331.1, 195 aa), CA51_RS20400 (WP_145124272.1, 186 aa), CA51_RS21225 (WP_145123164.1, 198 aa), CA51_RS22340 (WP_145123362.1, 203 aa), CA51_RS22540 (WP_145123398.1, 196 aa), CA51_RS22805 (WP_145123449.1, 224 aa), CA51_RS24865 (WP_145123804.1, 200 aa), CA51_RS25260 (WP_145123872.1, 209 aa), CA51_RS25510 (WP_197451477.1, 212 aa)
- RpoN, DNA-directed RNA polymerase specialized sigma subunit, sigma54 homolog (COG1508): CA51_RS10405 (WP_145120291.1, 498 aa)
- FliA, DNA-directed RNA polymerase specialized sigma subunit (COG1191): CA51_RS05695 (WP_145118610.1, 264 aa)
Not found in this genome: RpoE (COG3343), RpoEps (COG5503), RpoF (COG1460), RpoZ (COG1758), RPB5 (COG2012), RPB7 (COG1095), RPB9 (COG1594), RPB11 (COG1761), RPC10 (COG1996)
